Glycosylphosphatidylinositol-anchor biosynthesis in Bathycoccus prasinos

Class: Glycolipid biosynthesis. Proteins placed by automatic annotation (unreviewed entries).

Other members. Genes: Bathy08g05080 (K8EI03), Bathy11g01270 (K8EKV7), Bathy13g02980 (K8EMD5), Bathy10g03980 (K8F0L0), Bathy02g02620 (K8F0S4), Bathy07g00390 (K8F310), Bathy08g03110 (K8F7N3), Bathy08g01330 (K8F8B9)
